DNA IR-double strand breaks and cellular response via ATM (part 1 of 3)
Rattus norvegicus pathway, WikiPathways WP3959
This pathway was inferred from Homo sapiens pathway WP3959.gpml (WP3959_r141129) with a 94.0% conversion rate.
Classified as: disease of cellular proliferation; altered double-strand DNA repair pathway; altered programmed cell death pathway; pathway pertinent to DNA replication and repair, cell cycle, maintenance of genomic integrity, RNA and protein biosynthesis

Wide-ranging correlations are found between the initial physical features of radiation exposure and the possibility of biological consequences. These persist even with the chain of physical, chemical and biological processes that eliminate the majority of the early damage.

Ionizing radiations (IRs) generate hundreds of different simple chemical products in DNA as well multitudes of clustered combinations. The simple products, including single-strand breaks (SSBs), tend to correlate poorly with biological effectiveness. However, when IR produce double-strand breaks (DSBs) in DNA it comes a large rise in relative biological response to cellular damage. In general terms, IRs produce a wide variety of DNA lesions and DSBs are considered to be the major actor responsible for cell death. If unrepaired or improperly repaired, DSBs contribute to chromosomal aberrations, which may lead to human disorders including cancer. The accurate preservation of chromosome continuity in human cells during either DNA replication or repair is critical for preventing the conversion of normal cells to an oncogenic status.

The production of DSBs can be quantified by biochemical techniques, e.g., pulsed field gel electrophoresis (PFGE) and cell imaging, either globally or damage specific, through immunostaining of marker proteins or recruitment of fluorescent proteins to the DNA breaks.

In vertebrate cells, the elimination of DSBs with minimal nucleotide sequence change involves the spatiotemporal orchestration of an apparently endless number of proteins ranging, according to their action, from the nucleotide level to nucleosome organization and chromosome architecture. DSBs trigger a multitude of post-translational modifications that alter both, catalytic activities and the specificity of protein interactions including: phosphorylation, methylation, ubiquitylation, acetylation, and SUMOylation, followed by the turnaround of these changes as repair has been completed.

In mammalian cells, the formation of DSBs initiates a massive global cellular response, either checkpoint signaling and repair or cell death (apoptosis). A major role is that of the MRN (MRE11/RAD50/NBS1) complex binding to DSBs and facilitating the activation of ATM (Ataxia Telangiectasia Mutated) protein, a key PI3K (Phosphatidylinositol 3-kinase) related kinase in the DNA damage response (DDR). At the break site, ATM autophosphorylates, allowing its activation and the following phosphorylation of several substrates in the surrounding chromatin.
The following pathway diagrams the early events of the cellular response after DSBs by IR through the activation of ATM in human cells.

How the pathway is wired:
- Rad50 [nucleus] catalyses Mre11:Rad50:Nbn complex
- Mre11:Rad50:Nbn complex -> [DNA repair] (dashed line)
- Mre11:Rad50:Nbn complex stimulates Atm [nucleus] (PMID 15064416)
- Mre11:Rad50:Nbn complex -> [Damage processing] (dashed line)
- Atm [nucleus] stimulates Dclre1c [nucleus] (PMID 15468306, 15456891)
- Atm [nucleus] stimulates Rad17 [nucleus] (PMID 11418864, 11687627)
- Atm [nucleus] stimulates Rad9a [nucleus] (PMID 11278446)
- Atm [nucleus] stimulates Terf2 [nucleus] (PMID 16223874)
- Atm [nucleus] stimulates Nabp2 [nucleus] (PMID 18449195)
- Atm [nucleus] stimulates Fancd2 [nucleus] (PMID 12612651)
- Atm [nucleus] -| Upf1 [nucleus] (PMID 18158334)
- Atm [nucleus] stimulates Smc3 [nucleus] (PMID 18442975)
- Atm [nucleus] -> Atm (dashed line; PMID 20932475)
- Atm [nucleus] stimulates Nbn [nucleus] (PMID 12861053, 12814430)
- Atm [nucleus] stimulates Smc1a [nucleus] (PMID 11877376)
- Atm [nucleus] stimulates Rif1 (PMID 18077418, 15342490)
- Atm [nucleus] stimulates Chek2 [nucleus] (PMID 10973490, 9836640, 11298456)
- Atm [nucleus] stimulates H2ax [nucleus] (PMID 16531125, 18285803)
- Atm [nucleus] stimulates Atf2 [nucleus] (PMID 15916964)
- Atm [nucleus] stimulates Chek1 [nucleus] (PMID 17525332, 11252893)
- Atm [nucleus] stimulates Mdc1 [nucleus] (PMID 18006705)
- Atm [nucleus] stimulates Necab3 [nucleus] (stimulated by Mcph1 [nucleus]; PMID 11459832, 18660752)
- Atm [nucleus] stimulates Brca1 [nucleus] (stimulated by Mcph1 [nucleus]; PMID 11278964, 1055055)
- Atm [nucleus] stimulates Abl1 [nucleus] (PMID 9168116, 15686624)
- Atm [nucleus] stimulates Rassf1 (PMID 19962312)
- Atm [nucleus] stimulates Tp53 [nucleus] (SPIKE 00006; PMID 9733514, 9733515, 9843217)
- Atm [nucleus] -| Mdm2 [nucleus] (PMID 11331603, 10611322)
- Atm [nucleus] stimulates Prkdc [nucleus] (PMID 17189255)
- Atm [nucleus] -| Exo1 [nucleus] (PMID 20019063)
- Atm [nucleus] -| Trim28 [nucleus] (PMID 17942393, 20424263)
- Dclre1c [nucleus] -> [DNA repair] (dashed line; PMID 15811628, 15936993)
- Rad17 [nucleus] -> [Cell cycle checkpoint activation] (dashed line; PMID 11687627, 15538388, 15235112)
- Rad9a [nucleus] -> [Cell cycle checkpoint activation] (dashed line; PMID 10713044, 21659603)
- Terf2 [nucleus] -> [DNA repair] (dashed line; PMID 20655466)
- Nabp2 [nucleus] -> [DNA repair] (dashed line; PMID 19605351, 19683501)
- Nabp2 [nucleus] -> [G2/M-phase checkpoint] (dashed line)
- Fancd2 [nucleus] -> 2xBrca2 complex (dashed line)
- 2xBrca2 complex -> [DNA repair] (dashed line)
- Upf1 [nucleus] -> [mRNA nonsense-mediated decay (NMD)] (dashed line; PMID 21145460, 11163187, 10999600)
- Smc3 [nucleus] catalyses Cohesin [nucleus] (PMID 20634189, 16810316, 21699228, 17273969)
- Cohesin [nucleus] -> [Intra-S-phase checkpoint mediated arrest of cell cycle progression] (dashed line; PMID 16810316)
- Atm modifies Traf6 (PMID 21872579, 20932475)
- Traf6 -> Atm:Traf6 complex
- Atm:Traf6 complex -> [NFkB activation] (dashed line; PMID 20932475, 21245467)
- [NFkB activation] -> [Cell survival] (dashed line)
- Nbn [nucleus] -> Mre11:Rad50:Nbn complex (dashed line)
- Nbn [nucleus] catalyses Mre11:Rad50:Nbn complex
- Smc1a [nucleus] catalyses Cohesin [nucleus] (PMID 18832153, 11877376, 21056556)
- Rif1 -> [Intra-S-phase checkpoint mediated arrest of cell cycle progression] (dashed line; PMID 15342490)
- Chek2 [nucleus] stimulates Brca1 [nucleus] (PMID 10724175)
- Chek2 [nucleus] -| Cdc25c [nucleus] (PMID 10681541)
- Brca1 [nucleus] -| Abl1 [nucleus] (PMID 12919958)
- Brca1 [nucleus] -> [G2/M-phase checkpoint] (dashed line; PMID 11836499)
- Abl1 [nucleus] -| Prkdc [nucleus] (PMID 9295282, 9109492, 15686624)
- Prkdc [nucleus] -| Trim28 [nucleus] (PMID 19444312)
- Prkdc [nucleus] -> [Damage processing] (dashed line; PMID 14734805, 9435225, 9679063)
- Cdc25c [nucleus] -> [M-Phase progression] (dashed line; PMID 8119945)
- H2ax [nucleus] -> Mcph1 [nucleus] (dashed line)
- H2ax [nucleus] catalyses H2ax:Mdc1 complex
- H2ax [nucleus] stimulates Mdc1 [nucleus] (PMID 12607005)
- H2ax [nucleus] stimulates Mcph1 [nucleus] (PMID 17599047)
- Mcph1 [nucleus] -> [DNA repair] (dashed line; PMID 12046007, 15220350, 15199523)
- H2ax:Mdc1 complex -> Rnf8 [nucleus] (dashed line; PMID 18001824)
- H2ax:Mdc1 complex stimulates Blm [nucleus] + DNA DSBs [nucleus] (PMID 18644834)
- H2ax:Mdc1 complex stimulates Nbn [nucleus] (PMID 17963495)
- H2ax:Mdc1 complex stimulates Actl6a:Kat5 complex (PMID 16904321)
- H2ax:Mdc1 complex -> Actl6a:Kat5 complex (dashed line; PMID 16904321)
- Rnf8 [nucleus] -> [DNA repair] (dashed line; PMID 18001824, 19203579, 18006705, 18001825, 21857671)
- Blm [nucleus] -> [DNA repair] (dashed line; PMID 12019152)
- Blm [nucleus] stimulates Tp53 [nucleus] (PMID 15806145)
- Tp53 [nucleus] -| Cdc25c [nucleus] (PMID 18431400)
- Tp53 [nucleus] is required for Pcna [nucleus] (PMID 7915517)
- Pcna [nucleus] -> DNA polymerase delta tetramer [nucleus] (dashed line; PMID 9038370)
- DNA polymerase delta tetramer [nucleus] -> [Damage processing] (dashed line)
- Actl6a:Kat5 complex -> [DNA repair] (dashed line)
- Actl6a:Kat5 complex stimulates Atm [nucleus] (PMID 17923702)
- Mdc1 [nucleus] stimulates Rnf8 [nucleus] (PMID 18001824)
- Mdc1 [nucleus] catalyses H2ax:Mdc1 complex (PMID 15201865, 16377563)
- Mdc1 [nucleus] stimulates Tp53bp1 [nucleus] (PMID 16009723)
- Tp53bp1 [nucleus] stimulates Tp53 [nucleus] (PMID 17634560)
- Mcph1 [nucleus] stimulates Tp53bp1 [nucleus]
- Atf2 [nucleus] -> Mre11:Rad50:Nbn complex (dashed line)
- Atf2 [nucleus] -> [Intra-S-phase checkpoint mediated arrest of cell cycle progression] (dashed line)
- Chek1 [nucleus] stimulates Rad51 [nucleus] (PMID 18285803)
- Chek1 [nucleus] -| Cdc25c [nucleus] (PMID 10681541)
- Rad51 [nucleus] stimulates Rad52 [nucleus] (PMID 10448035)
- Rad52 [nucleus] -> [DNA repair] (dashed line)
- Rad52 [nucleus] stimulates Rad51 [nucleus] (PMID 10448035)
- Necab3 [nucleus] stimulates Rad51 [nucleus] (PMID 16223874)
- Necab3 [nucleus] stimulates Brca1 [nucleus] (stimulated by Mcph1 [nucleus]; PMID 18660752, 18319725)
- Necab3 [nucleus] stimulates Tp73 [nucleus] (PMID 11988839, 17488475)
- Tp73 [nucleus] -> [Apoptosis] (dashed line; PMID 18174154, 10203277)
- Rassf1 stimulates Stk3 (PMID 19962312, 17889669, 21199877)
- Stk3 stimulates Lats1 (PMID 15688006)
- Lats1 stimulates Yap1 (PMID 18158288)
- Yap1 stimulates Tp73 [nucleus] (PMID 19788416, 17889669)
- Mdm2 [nucleus] -| Kat5 [nucleus] (PMID 16904321)
- Mdm2 [nucleus] -| Tp53 [nucleus] (stimulated by Trim28 [nucleus]; PMID 12167711, 15364927, 15838523, 20639885, 19579266)
- Mdm2 [nucleus] catalyses Mdm2:ARF (CDKN2A) complex (PMID 16915296)
- Kat5 [nucleus] stimulates Atm [nucleus] (PMID 16141325)
- Kat5 [nucleus] catalyses Actl6a:Kat5 complex
- Mdm2:ARF (CDKN2A) complex stimulates Tp53 [nucleus] (PMID 16915296)
- Exo1 [nucleus] -> [Damage processing] (dashed line; PMID 14636568, 11809771, 14676842)
- DNA DSBs [nucleus] stimulates Parp1 [nucleus]
- DNA DSBs [nucleus] is required for Atm [nucleus] (PMID 11454856, 10464290)
- DNA DSBs [nucleus] stimulates H2ax [nucleus] (PMID 16288057)
- Parp1 [nucleus] stimulates Mre11 [nucleus] (PMID 18025084)
- Parp1 [nucleus] stimulates Atm [nucleus] (PMID 17459151, 18025084, 17428792)
- Mre11 [nucleus] catalyses Mre11:Rad50:Nbn complex
- Brca2 [nucleus] catalyses 2xBrca2 complex
- Atr [nucleus] stimulates Fancd2 [nucleus] (dashed line; PMID 16943440)
- Atr [nucleus] stimulates Chek1 [nucleus] (dashed line; PMID 10859164, 11090622, 15279789, 16431910, 12781359, 12766152, 16360315, 11390642, 15272308)
- Atr [nucleus] stimulates Brca1 [nucleus] (dashed line; PMID 12773400, 17478428, 20936109)
- P (Atm) stimulates Bid (PMID 16122425, 18662573, 16122426)
- Bid -> [Cell cycle checkpoint activation] (dashed line; PMID 14583606)
- Bid stimulates Bak1 (PMID 10950869)
- Bid -> AC095278.1 (Bax-ps2) [mitochondria] (dashed line; PMID 15574335)
- Bak1 -> [Apoptosis] (dashed line; PMID 17157251, 8521816)
- AC095278.1 (Bax-ps2) [mitochondria] stimulates Apaf1 (PMID 11709054)
- Apaf1 modifies Casp9 (PMID 9488720, 9922454)
- Casp9 => Apaf1:Casp9 complex
- Apaf1:Casp9 complex stimulates Casp3 (PMID 9390557)
- Casp3 -> [Apoptosis] (dashed line; PMID 10608812, 9660939, 11931755, 9351817, 10672017, 11053413, 7596430, 9751706)
- Actl6a [nucleus] stimulates Atm [nucleus] (PMID 16141325)
- Actl6a [nucleus] catalyses Actl6a:Kat5 complex
- Cdk5 [nucleus] stimulates Atm [nucleus] (PMID 19151707)
- Hsf1 [nucleus] stimulates Prkdc [nucleus] (PMID 12919958)
- ARF (CDKN2A) [nucleus] catalyses Mdm2:ARF (CDKN2A) complex (PMID 16915296)
- ARF (CDKN2A) [nucleus] -> [Cell cycle arrest at G1 & G2] (dashed line)

Members (54): Atr, Mcph1, Tp73, Rad51, Bax-ps2, Atm, Necab3, Exo1, Kat5, Tp53bp1, Stk3, Rassf1, Smc3, Prkdc, Mre11, Pcna, Hsf1, Mdc1, Actl6a, Chek1, Apaf1, Tp53, Dclre1c, Traf6, Terf2, Upf1, Casp9, Cdk5, Mdm2, Blm, Rad50, Nbn, Rad52, Nabp2, Rad17, Bak1, Parp1, Brca2, Chek2, Trim28, Smc1a, Lats1, Brca1, Bid, Rad9a, H2ax, Casp3, Rnf8, Rif1, Cdc25c, Abl1, Atf2, Yap1, Fancd2

Linked pathways: Apoptosis; mRNA nonsense-mediated decay (NMD); M-Phase progression; Intra-S-phase checkpoint mediated arrest of cell cycle progression; NFkB activation; DNA repair; Cell cycle checkpoint activation; G2/M-phase checkpoint; Damage processing; Cell survival; Cell cycle arrest at G1 & G2
Diagram labels: Legend; Translocation path; Relation to path; Relation to path (intermediate steps not shown); Path to process; Stimulation path; Inhibition path; Intermediate paths not shown; Member of the group; ATM-TRAF6-cIAP1 module; MRN complex; NuA4 complex; ARF-MD2M complex
Notes on components:
- Atr: From Pathway: SPIKE 00003
- Kat5: Q92993 is the catalytic subunit of the NuA4 histone acetyltransferase complex.
Literature for components:
- Mcph1: PMID 12046007, 15199523, 15220350
- Tp73: PMID 10203277, 18174154, 9802988, 10362363
- Rad51: PMID 26253028, 20413593, 12205100, 18417535
- AC095278.1 (Bax-ps2): PMID 8358790, 10228148, 11106734, 18948948
- Necab3: PMID 8964493, 7958836, 7969176, 8170954, 7838523, 12717439
- Exo1: PMID 9685493, 10364235, 11809771, 11842105
- Kat5: PMID 16141325, 14966270, 15310756
- Tp53bp1: PMID 11331310, 12364621, 17553757, 12447382, 12697768, 12824158
- Stk3: PMID 21104395, 21199877, 20212043, 19525978, 16930133, 15618521, 8566796
- Rassf1: PMID 21199877, 18566590, 16510573, 15949439, 14743218, 12024041, 11333291
- Smc3: PMID 11076961, 19907496, 19629043, 23361318
- Prkdc: PMID 9435225, 14734805, 7671312, 7594449
- Mre11: PMID 15064416, 11741547, 9705271, 9651580
- Pcna: PMID 2882507, 2565339, 17115032
- Hsf1: PMID 16278218, 11583998, 9121459, 8946918, 11447121
- Mdc1: PMID 14695167, 12607003, 15201865, 15377652
- Actl6a: PMID 14966270
- Chek1: PMID 18317453, 18510930, 15650047, 15659650, 14988723, 14559997, 12676925, 12676583, 11821419, 9278511
- [Apoptosis]: PMID 14634621, 14561771, 4561027, 15218528
- Apaf1: PMID 9267021, 10364241, 11389439, 12149244
- Tp53: PMID 4006916, 2946935, 3025664, 8632903
- Dclre1c: PMID 15936993, 15811628, 15456891, 15574327, 15468306, 15071507, 11336668
- [mRNA nonsense-mediated decay (NMD)]: PMID 21042587, 21149266, 23083810, 23467123
- Traf6: PMID 12140561, 11057907, 8837778
- Terf2: PMID 9476899, 16166375, 20655466
- Upf1: PMID 11163187, 10999600, 19556969
- Casp9: PMID 9812896, 12782307, 16689829, 17899380
- Cdk5: PMID 24235147, 21044075, 20826806, 17611284, 17591690, 20061803
- Mdm2: PMID 15315825, 9450543, 10722742
- [Intra-S-phase checkpoint mediated arrest of cell cycle progression]: PMID 23333306
- Blm: PMID 7585968, 9388480, 11916980
- Cohesin: PMID 11076961, 11877376, 16438930, 17102637, 19468298, 19629043
- Rad50: PMID 12384589, 11741547, 10888888, 9651580
- Mcph1: PMID 15220350, 16479174, 22139841, 22154951, 22908299
- Rad52: PMID 21804533, 19338310, 12883740, 12750383, 12370410, 12191481, 17525332, 12379650, 10673031, 7526206, 7774019
- Nabp2: PMID 18449195, 19605351, 19683501
- Rad17: PMID 15235112, 15538388, 14500819, 11687627, 11418864, 10208430
- Bak1: PMID 7715730, 7715731, 8521816
- Parp1: PMID 27257257, 23230272, 18172500
- Chek2: PMID 10097108, 9889122, 15279791, 17715138, 18317453
- Trim28: PMID 8769649, 17178852, 16862143, 17704056, 20858735
- Smc1a: PMID 11877377, 12199140, 15640246, 18832153, 23638217
- Lats1: PMID 18158288, 15220930, 15122335
- Brca1: PMID 11836499, 23680151, 20364141, 7545954, 7939630, 12215251, 23200932, 23747889, 23802008, 23519070, 23388117, 22991823, 22522501
- ARF (CDKN2A): PMID 18305112, 15989956, 15567177, 15361825, 14636574, 11314011, 11314038
- Atm: PMID 9735376, 9363685, 8589678, 8665503, 9199932, 7792600, 8521392, 8969240, 9050866
- Bid: PMID 16582605, 12207176, 8918887
- Rad9a: PMID 23788429, 20305300
- H2ax: PMID 22704343, 20493860, 19707781, 18804552, 17622968, 12963833
- [DNA repair]: PMID 22743550, 21737170, 21329706, 20004154, 7488937
- Casp3: PMID 7983002, 15003516, 9045680, 11550094, 11931755, 12576443
- Rnf8: PMID 18001824, 21857671, 18001825
- Rif1: PMID 15342490, 15583028, 19483192
- [Cell cycle checkpoint activation]: PMID 20515729, 20006736, 16903208, 21963855, 22083606
- [G2/M-phase checkpoint]: PMID 7606819, 9052673, 17088560
- DNA polymerase delta tetramer: PMID 9518481, 16464007
- Cdc25c: PMID 2195549, 12857880, 17097061
- Abl1: PMID 9037071, 11114745, 15686624, 20841568
- Atf2: PMID 22260696, 18677098, 17935492
- Yap1: PMID 25778702, 21364637, 18280240, 17974916
- Fancd2: PMID 19465921, 15650050, 15671039, 15454491, 15377654, 15115758, 15314022, 12086603, 12239151, 11239454
References:
- Kelman Z (1997) PCNA: structure, functions and interactions. Oncogene. PMID 9038370
- Rotman G et al. (1997) Ataxia-telangiectasia: is ATM a sensor of oxidative damage and stress? Bioessays. PMID 9363685
- Acehan D et al. (2002) Three-dimensional structure of the apoptosome: implications for assembly, procaspase-9 binding, and activation. Mol. Cell. PMID 11864614
- Hinz M et al. (2010) A cytoplasmic ATM-TRAF6-cIAP1 module links nuclear DNA damage signaling to ubiquitin-mediated NF-κB activation. Mol Cell. PMID 20932475
- Baskaran R et al. (1997) Ataxia telangiectasia mutant protein activates c-Abl tyrosine kinase in response to ionizing radiation. Nature. PMID 9168116
- Liu Q et al. (2000) Chk1 is an essential kinase that is regulated by Atr and required for the G(2)/M DNA damage checkpoint. Genes Dev. PMID 10859164
- Zhao B et al. (2007) Inactivation of YAP oncoprotein by the Hippo pathway is involved in cell contact inhibition and tissue growth control. Genes Dev. PMID 17974916
- Song MS et al. (2004) The tumour suppressor RASSF1A regulates mitosis by inhibiting the APC-Cdc20 complex. Nat Cell Biol. PMID 14743218
- Chittenden T et al. (1995) Induction of apoptosis by the Bcl-2 homologue Bak. Nature. PMID 7715730
- de Jager M et al. (2002) DNA end-binding specificity of human Rad50/Mre11 is influenced by ATP. Nucleic Acids Res. PMID 12384589
- Potts PR et al. (2006) Human SMC5/6 complex promotes sister chromatid homologous recombination by recruiting the SMC1/3 cohesin complex to double-strand breaks. EMBO J. PMID 16810316
- Goodhead DT (1989) The initial physical damage produced by ionizing radiations. Int J Radiat Biol. PMID 2573657
- Zhou Y et al. (2013) DNA-dependent protein kinase regulates DNA end resection in concert with Mre11-Rad50-Nbs1 (MRN) and ataxia telangiectasia-mutated (ATM). J Biol Chem. PMID 24220101
- Platzer M et al. (1997) Ataxia-telangiectasia locus: sequence analysis of 184 kb of human genomic DNA containing the entire ATM gene. Genome Res. PMID 9199932
- North P et al. (1990) The rejoining of double-strand breaks in DNA by human cell extracts. Nucleic Acids Res. PMID 2243768
- Lee JH et al. (2004) Direct activation of the ATM protein kinase by the Mre11/Rad50/Nbs1 complex. Science. PMID 15064416
- Müller B et al. (2007) DNA-activated protein kinase functions in a newly observed S phase checkpoint that links histone mRNA abundance with DNA replication. J Cell Biol. PMID 18158334
- Anne SL et al. (2007) Phosphorylation of huntingtin by cyclin-dependent kinase 5 is induced by DNA damage and regulates wild-type and mutant huntingtin toxicity in neurons. J Neurosci. PMID 17611284
- Bitomsky N et al. (2009) Apoptosis and autophagy: Regulation of apoptosis by DNA damage signalling - roles of p53, p73 and HIPK2. FEBS J. PMID 19788416
- Wilson DM 3rd et al. (1998) Hex1: a new human Rad2 nuclease family member with homology to yeast exonuclease 1. Nucleic Acid Res. PMID 9685493
- Lee JH et al. (2003) Distinct functions of Nijmegen breakage syndrome in ataxia telangiectasia mutated-dependent responses to DNA damage. Mol Cancer Res. PMID 12861053
- Cory S et al. (2003) The Bcl-2 family: roles in cell survival and oncogenesis. Oncogene. PMID 14634621
- Wright RH et al. (2016) ADP-ribose-derived nuclear ATP synthesis by NUDIX5 is required for chromatin remodeling. Science. PMID 27257257
- Kim ST et al. (2002) Involvement of the cohesin protein, Smc1, in Atm-dependent and independent responses to DNA damage. Genes Dev. PMID 11877376
- Clerici M et al. (2009) Unusual bipartite mode of interaction between the nonsense-mediated decay factors, UPF1 and UPF2. EMBO J. PMID 19556969
- De Laurenzi V et al. (1998) Two new p73 splice variants, gamma and delta, with different transcriptional activity. J Exp Med. PMID 9802988
- Futreal PA et al. (1994) BRCA1 mutations in primary breast and ovarian carcinomas. Science. PMID 7939630
- Chittenden T et al. (1995) A conserved domain in Bak, distinct from BH1 and BH2, mediates cell death and protein binding functions. EMBO J. PMID 8521816
- Lin J et al. (2003) [Interactive pathway of ARF-mdm2-p53]. Ai Zheng. PMID 12654198
- Garcia-Cruz R et al. (2010) Dynamics of cohesin proteins REC8, STAG3, SMC1 beta and SMC3 are consistent with a role in sister chromatid cohesion during meiosis in human oocytes. Hum Reprod. PMID 20634189
- Friedman JR et al. (1996) KAP-1, a novel corepressor for the highly conserved KRAB repression domain. Genes Dev. PMID 8769649
- Bhattacharya A et al. (2000) Characterization of the biochemical properties of the human Upf1 gene product that is involved in nonsense-mediated mRNA decay. RNA. PMID 10999600
- Sabatel H et al. (2011) Importance of PIKKs in NF-κB activation by genotoxic stress. Biochem Pharmacol. PMID 21872579
- Levy D et al. (2008) Yap1 phosphorylation by c-Abl is a critical step in selective activation of proapoptotic genes in response to DNA damage. Mol Cell. PMID 18280240
- Baynton K et al. (2003) WRN interacts physically and functionally with the recombination mediator protein RAD52. J Biol Chem. PMID 12750383
- Singh N et al. (2012) Dual recognition of phosphoserine and phosphotyrosine in histone variant H2A.X by DNA damage response protein MCPH1. PNAS. PMID 22908299
- Smits VA et al. (2010) Mechanisms of ATR-mediated checkpoint signalling. Front Biosci (Landmark Ed). PMID 20515729
- Stevens C et al. (2003) Chk2 activates E2F-1 in response to DNA damage. Nat Cell Biol. PMID 12717439
- Firsanov DV et al. (2011) H2AX phosphorylation at the sites of DNA double-strand breaks in cultivated mammalian cells and tissues. Clin Epigenetics. PMID 22704343
- Kaelin WG Jr (1999) The emerging p53 gene family. J Natl Cancer Inst. PMID 10203277
- Li Y et al. (2009) HSSB1 and hSSB2 form similar multiprotein complexes that participate in DNA damage response. J Biol Chem. PMID 19605351
- Liang Y et al. (2016) Monte Carlo simulation of ionizing radiation induced DNA strand breaks utilizing coarse grained high-order chromatin structures. Phys Med Biol. PMID 26675481
- Taniguchi T et al. (2002) Convergence of the fanconi anemia and ataxia telangiectasia signaling pathways. Cell. PMID 12086603
- Huen MS et al. (2007) RNF8 transduces the DNA-damage signal via histone ubiquitylation and checkpoint protein assembly. Cell. PMID 18001825
- Wang, JY (2000) Regulation of cell death by the Abl tyrosine kinase. Oncogene. PMID 11114745
- Thacker J et al. (1990) DNA-break repair, radioresistance of DNA synthesis, and camptothecin sensitivity in the radiation-sensitive irs mutants: comparisons to ataxia-telangiectasia cells. Mutat Res. PMID 2308592
- Ahel I et al. (2008) Poly(ADP-ribose)-binding zinc finger motifs in DNA repair/checkpoint proteins. Nature. PMID 18172500
- Lamb, P et al. (1986) Characterization of the human p53 gene. Mol Cell Biol. PMID 2946935
- Almendral JM et al. (1987) Cloning and sequence of the human nuclear protein cyclin: homology with DNA-binding proteins. Proc Natl Acad Sci USA. PMID 2882507
- Guo C et al. (2011) The tumor suppressor RASSF1A prevents dephosphorylation of the mammalian STE20-like kinases MST1 and MST2. J Biol Chem. PMID 21199877
- Fernandez-Capetillo O et al. (2003) Focusing on foci: H2AX and the recruitment of DNA-damage response factors. Cell Cycle. PMID 12963833
- Kampinga HH et al. (2005) DNA double strand breaks do not play a role in heat-induced cell killing. Cancer Res. PMID 16288057
- Wei MC et al. (2000) tBID, a membrane-targeted death ligand, oligomerizes BAK to release cytochrome c. Genes Dev. PMID 10950869
- Genschel J et al. (2002) Human exonuclease I is required for 5' and 3' mismatch repair. J Biol Chem. PMID 11809771
- Burbee DG et al. (2001) Epigenetic inactivation of RASSF1A in lung and breast cancers and malignant phenotype suppression. J Natl Cancer Inst. PMID 11333291
- Zhao LY et al. (2004) Negative regulation of p53 functions by Daxx and the involvement of MDM2. J Biol Chem. PMID 15364927
- Takahashi M et al. (1998) Proteolytic activation of PKN by caspase-3 or related protease during apoptosis. Proc Natl Acad Sci U S A. PMID 9751706
- Castro E et al. (2012) The role of BRCA1 and BRCA2 in prostate cancer. Asian J Androl. PMID 22522501
- Shaul Y et al. (2005) Role of c-Abl in the DNA damage stress response. Cell Res. PMID 15686624
- Yang SZ et al. (2008) MCPH1/BRIT1 cooperates with E2F1 in the activation of checkpoint, DNA repair and apoptosis. EMBO Rep. PMID 18660752
- Zhang J. (2013) The role of BRCA1 in homologous recombination repair in response to replication stress: significance in tumorigenesis and cancer therapy. Cell Biosci. PMID 23388117
- MacFarlane M et al. (2004) Apoptosis and disease: a life or death decision. EMBO Rep. PMID 15218528
- Honda R et al. (1997) Oncoprotein MDM2 is a ubiquitin ligase E3 for tumor suppressor p53. FEBS Lett. PMID 9450543
- Park Y et al. (2011) Mammalian MST2 kinase and human Salvador activate and reduce estrogen receptor alpha in the absence of ligand. J Mol Med (Berl). PMID 21104395
- Medema RH et al. (2012) Checkpoint control and cancer. Oncogene. PMID 21963855
- Pannicke U et al. (2004) Functional and biochemical dissection of the structure-specific nuclease ARTEMIS. EMBO J. PMID 15071507
- Floquet C et al. (2011) Rescue of non-sense mutated p53 tumor suppressor gene by aminoglycosides. Nucleic Acids Res. PMID 21149266
- Tewari M et al. (1995) Yama/CPP32 beta, a mammalian homolog of CED-3, is a CrmA-inhibitable protease that cleaves the death substrate poly(ADP-ribose) polymerase. Cell. PMID 7774019
- Zinkel SS et al. (2005) A role for proapoptotic BID in the DNA-damage response. Cell. PMID 16122425
- Riley T et al. (2008) Transcriptional control of human p53-regulated genes. Nat Rev Mol Cell Biol. PMID 18431400
- Lukas C et al. . PMID 15201865
- Zakut-Houri R et al. (1985) Human p53 cellular tumor antigen: cDNA sequence and expression in COS cells. EMBO J. PMID 4006916
- Vilenchik MM et al. (2003) Endogenous DNA double-strand breaks: production, fidelity of repair, and induction of cancer. Proc Natl Acad Sci U S A. PMID 14566050
- Branzei D et al. (2008) Regulation of DNA repair throughout the cell cycle. Nat Rev Mol Cell Biol. PMID 18285803
- Price A (1993) The repair of ionising radiation-induced damage to DNA. Semin Cancer Biol. PMID 8513149
- Trujillo KM et al. (1998) Nuclease activities in a complex of human recombination and DNA repair factors Rad50, Mre11, and p95. J Biol Chem. PMID 9705271
- Riballo E et al. (2004) A pathway of double-strand break rejoining dependent upon ATM, Artemis, and proteins locating to gamma-H2AX foci. Mol Cell. PMID 15574327
- Nakamura AJ et al. (2010) The complexity of phosphorylated H2AX foci formation and DNA repair assembly at DNA double-strand breaks. Cell Cycle. PMID 20046100
- Chen K et al. (2007) Polymorphic TP53BP1 and TP53 gene interactions associated with risk of squamous cell carcinoma of the head and neck. Clin Cancer Res. PMID 17634560
- Slee EA et al. (1999) Ordering the cytochrome c-initiated caspase cascade: hierarchical activation of caspases-2, -3, -6, -7, -8, and -10 in a caspase-9-dependent manner. J Cell Biol. PMID 9922454
- Kaufmann WK (1995) Cell cycle checkpoints and DNA repair preserve the stability of the human genome. Cancer Metastasis Rev. PMID 7606819
- Harris N et al. (1986) Molecular basis for heterogeneity of the human p53 protein. Mol Cell Biol. PMID 3025664
- Porazinski S et al. (2015) YAP is essential for tissue tension to ensure vertebrate 3D body shape. Nature. PMID 25778702
- Zou H et al. (1999) An APAF-1.cytochrome c multimeric complex is a functional apoptosome that activates procaspase-9. J Biol. Chem.. PMID 10206961